Organism: Solanum lycopersicum
Source: MapMan bin assignment (MapMan store resource 539)

Genes assigned to this bin (1):
- LOC101262891 (uncharacterized LOC101262891)

MapMan bin: Protein modification > targeting peptide maturation > endomembrane system > SPC endoplasmic signal peptidase complex > catalytic component SEC11
Identifier: 18.11.1.1.1
Parent bin: Protein modification > targeting peptide maturation > endomembrane system > SPC endoplasmic signal peptidase complex
